A KEGG organism pathway
Organism: Zophobihabitans entericus (Prokaryotes > Bacteria > other Gammaproteobacteria > Zophobihabitans)
The steps and any description are KEGG's general ones. This genome's genes are matched to them by orthology.

Interactions and regulation (reference wiring, genes placed by orthology)
* Key: -> activation, -| inhibition, => induced expression, =| repressed expression, --- binding, -+- dissociation, ..> indirect effect, -/- lost interaction, ... state change.
* ptsI -> ptsH group (ptsH, IPMB12_01425 [ptsH], IPMB12_02150 [ptsH], IPMB12_09255 [ptsH]) (phosphorylation)
* ptsH group -> crr; IPMB12_02620 [nagE]; IPMB12_08230 [bglF]/IPMB12_08300 [bglF]; the complex of IPMB12_01680 [celB] + IPMB12_01675 [celA] + IPMB12_01670 [celC]; IPMB12_02095 [mtlA]/IPMB12_08210 [mtlA]; the complex of IPMB12_05345 [manZ]/IPMB12_07670 [manZ] + IPMB12_05350 [manY]/IPMB12_06270 [manY]/IPMB12_07665 [manY] + manX group (manX, IPMB12_06260 [manXa], IPMB12_07655 [manXa], IPMB12_11180 [manXa]); the complex of agaV + IPMB12_04690 [agaE] + IPMB12_04695 [agaW] + IPMB12_04685 [agaF]; IPMB12_04685 [agaF]; the complex of IPMB12_02780 [srlE]/IPMB12_04880 [srlE] + srlB/IPMB12_02775 [srlB] + srlA/IPMB12_02785 [srlA]; the complex of IPMB12_01455 [gatB]/IPMB12_09970 [gatB] + IPMB12_01450 [gatC]/IPMB12_09975 [gatC] + IPMB12_01460 [gatA]/IPMB12_09960 [gatA]; the complex of IPMB12_08390 [dgaB]/IPMB12_11185 [dgaB] + IPMB12_08385 [dgaA] + IPMB12_08400 [dgaD]/IPMB12_11190 [dgaD] + IPMB12_08395 [dgaC]/IPMB12_11195 [dgaC] (phosphorylation)
* crr is linked to D-Glucose 6-phosphate (relation type not given)
* The complex of IPMB12_05345 [manZ]/IPMB12_07670 [manZ] + IPMB12_05350 [manY]/IPMB12_06270 [manY]/IPMB12_07665 [manY] + manX group is linked to D-Mannose 6-phosphate (relation type not given)
* IPMB12_02620 [nagE] is linked to N-Acetyl-D-glucosamine 6-phosphate (relation type not given)
* crr is linked to Maltose 6'-phosphate/D-Glucose 6-phosphate (relation type not given)
* IPMB12_08230 [bglF]/IPMB12_08300 [bglF] is linked to Arbutin 6-phosphate/Salicin 6-phosphate (relation type not given)
* crr is linked to Arbutin 6-phosphate/Salicin 6-phosphate/6-Phospho-beta-D-glucosyl-(1,4)-D-glucose (relation type not given)
* IPMB12_04685 [agaF] is linked to D-Galactosamine 6-phosphate (relation type not given)
* The complex of agaV + IPMB12_04690 [agaE] + IPMB12_04695 [agaW] + IPMB12_04685 [agaF] is linked to N-Acetyl-D-galactosamine 6-phosphate (relation type not given)
* crr is linked to N-Acetylmuramic acid 6-phosphate (relation type not given)
* crr is linked to alpha,alpha'-Trehalose 6-phosphate (relation type not given)
* The complex of IPMB12_08390 [dgaB]/IPMB12_11185 [dgaB] + IPMB12_08385 [dgaA] + IPMB12_08400 [dgaD]/IPMB12_11190 [dgaD] + IPMB12_08395 [dgaC]/IPMB12_11195 [dgaC] is linked to D-Glucosaminate-6-phosphate (relation type not given)
* The complex of IPMB12_01455 [gatB]/IPMB12_09970 [gatB] + IPMB12_01450 [gatC]/IPMB12_09975 [gatC] + IPMB12_01460 [gatA]/IPMB12_09960 [gatA] is linked to Galactitol 1-phosphate (relation type not given)
* The complex of IPMB12_02780 [srlE]/IPMB12_04880 [srlE] + srlB/IPMB12_02775 [srlB] + srlA/IPMB12_02785 [srlA] is linked to Sorbitol 6-phosphate (relation type not given)
* IPMB12_02095 [mtlA]/IPMB12_08210 [mtlA] is linked to D-Mannitol 1-phosphate (relation type not given)
* The complex of IPMB12_01680 [celB] + IPMB12_01675 [celA] + IPMB12_01670 [celC] is linked to N,N'-Diacetylchitobiose 6'-phosphate/6-Phospho-beta-D-glucosyl-(1,4)-D-glucose (relation type not given)
* ptsH group -> IPMB12_09250 [fruA] (phosphorylation)
* D-Glucose is linked to crr (relation type not given)
* D-Mannose is linked to the complex of IPMB12_05345 [manZ]/IPMB12_07670 [manZ] + IPMB12_05350 [manY]/IPMB12_06270 [manY]/IPMB12_07665 [manY] + manX group (relation type not given)
* fruK is linked to beta-D-Fructose 1,6-bisphosphate (relation type not given)
* N-Acetyl-D-glucosamine is linked to IPMB12_02620 [nagE] (relation type not given)
* Maltose/D-Glucose is linked to crr (relation type not given)
* Arbutin/Salicin is linked to IPMB12_08230 [bglF]/IPMB12_08300 [bglF] (relation type not given)
* Arbutin/Salicin/Cellobiose is linked to crr (relation type not given)
* N-Acetyl-D-galactosamine is linked to the complex of agaV + IPMB12_04690 [agaE] + IPMB12_04695 [agaW] + IPMB12_04685 [agaF] (relation type not given)
* D-Galactosamine is linked to IPMB12_04685 [agaF] (relation type not given)
* alpha,alpha-Trehalose is linked to crr (relation type not given)
* N-Acetylmuramate is linked to crr (relation type not given)
* D-Sorbitol is linked to the complex of IPMB12_02780 [srlE]/IPMB12_04880 [srlE] + srlB/IPMB12_02775 [srlB] + srlA/IPMB12_02785 [srlA] (relation type not given)
* Galactitol is linked to the complex of IPMB12_01455 [gatB]/IPMB12_09970 [gatB] + IPMB12_01450 [gatC]/IPMB12_09975 [gatC] + IPMB12_01460 [gatA]/IPMB12_09960 [gatA] (relation type not given)
* 2-Amino-2-deoxy-D-gluconate is linked to the complex of IPMB12_08390 [dgaB]/IPMB12_11185 [dgaB] + IPMB12_08385 [dgaA] + IPMB12_08400 [dgaD]/IPMB12_11190 [dgaD] + IPMB12_08395 [dgaC]/IPMB12_11195 [dgaC] (relation type not given)
* Mannitol is linked to IPMB12_02095 [mtlA]/IPMB12_08210 [mtlA] (relation type not given)
* Cellobiose/Chitobiose is linked to the complex of IPMB12_01680 [celB] + IPMB12_01675 [celA] + IPMB12_01670 [celC] (relation type not given)

Genes
* ptsI (IPMB12_01325): phosphoenolpyruvate-protein phosphotransferase PtsI [K08483; EC 2.7.3.9]
* ptsH (IPMB12_01320): phosphocarrier protein Hpr [K02784]
* IPMB12_01425: HPr family phosphocarrier protein [K02784]
* IPMB12_02150: HPr family phosphocarrier protein [K02784]
* IPMB12_09255: HPr family phosphocarrier protein [K02784]
* crr (IPMB12_01330): PTS glucose transporter subunit IIA [K02777; EC 2.7.1.-]
* IPMB12_02620: PTS transporter subunit EIIC [K02804; EC 2.7.1.193]
* IPMB12_08230: PTS transporter subunit EIIC [K02757; EC 2.7.1.-]
* IPMB12_08300: PTS transporter subunit EIIC [K02757; EC 2.7.1.-]
* IPMB12_02095: PTS mannitol transporter subunit IICB [K02800; EC 2.7.1.197]
* IPMB12_08210: PTS mannitol transporter subunit IICBA [K02800; EC 2.7.1.197]
* IPMB12_01670: PTS lactose/cellobiose transporter subunit IIA [K02759; EC 2.7.1.196, 2.7.1.205]
* IPMB12_01675: PTS sugar transporter subunit IIB [K02760; EC 2.7.1.196, 2.7.1.205]
* IPMB12_01680: PTS sugar transporter subunit IIC [K02761]
* IPMB12_06260: hypothetical protein [K02793; EC 2.7.1.191]
* IPMB12_07655: PTS sugar transporter subunit IIA [K02793; EC 2.7.1.191]
* IPMB12_11180: PTS sugar transporter subunit IIA [K02793; EC 2.7.1.191]
* manX (IPMB12_05355): PTS mannose transporter subunit IIAB [K02794; EC 2.7.1.191]
* IPMB12_05350: PTS mannose/fructose/sorbose transporter subunit IIC [K02795]
* IPMB12_06270: PTS sugar transporter subunit IIC [K02795]
* IPMB12_07665: PTS sugar transporter subunit IIC [K02795]
* IPMB12_05345: PTS mannose/fructose/sorbose transporter family subunit IID [K02796]
* IPMB12_07670: PTS system mannose/fructose/sorbose family transporter subunit IID [K02796]
* IPMB12_04685: PTS sugar transporter subunit IIA [K02744; EC 2.7.1.-]
* agaV (IPMB12_04700): PTS N-acetylgalactosamine transporter subunit IIB [K02745; EC 2.7.1.-]
* IPMB12_04695: PTS sugar transporter subunit IIC [K02746]
* IPMB12_04690: PTS system mannose/fructose/sorbose family transporter subunit IID [K02747]
* IPMB12_08385: PTS sugar transporter subunit IIA [K17464; EC 2.7.1.203]
* IPMB12_08390: PTS sugar transporter subunit IIB [K17465; EC 2.7.1.203]
* IPMB12_11185: PTS sugar transporter subunit IIB [K17465; EC 2.7.1.203]
* IPMB12_08395: PTS sugar transporter subunit IIC [K17466]
* IPMB12_11195: PTS sugar transporter subunit IIC [K17466]
* IPMB12_08400: PTS system mannose/fructose/sorbose family transporter subunit IID [K17467]
* IPMB12_11190: PTS system mannose/fructose/sorbose family transporter subunit IID [K17467]
* IPMB12_02775: PTS glucitol/sorbitol transporter subunit IIA [K02781; EC 2.7.1.198]
* srlB (IPMB12_04875): PTS glucitol/sorbitol transporter subunit IIA [K02781; EC 2.7.1.198]
* IPMB12_02780: PTS glucitol/sorbitol transporter subunit IIB [K02782; EC 2.7.1.198]
* IPMB12_04880: PTS glucitol/sorbitol transporter subunit IIB [K02782; EC 2.7.1.198]
* IPMB12_02785: PTS sorbitol transporter subunit IIC [K02783]
* srlA (IPMB12_04885): PTS glucitol/sorbitol transporter subunit IIC [K02783]
* IPMB12_01460: PTS sugar transporter subunit IIA [K02773; EC 2.7.1.200]
* IPMB12_09960: PTS sugar transporter subunit IIA [K02773; EC 2.7.1.200]
* IPMB12_01455: PTS sugar transporter subunit IIB [K02774; EC 2.7.1.200]
* IPMB12_09970: PTS sugar transporter subunit IIB [K02774; EC 2.7.1.200]
* IPMB12_01450: PTS galactitol transporter subunit IIC [K02775]
* IPMB12_09975: PTS galactitol transporter subunit IIC [K02775]
* IPMB12_09250: PTS transporter subunit EIIC [K02770; EC 2.7.1.202]
* fruK (IPMB12_08030): 1-phosphofructokinase [K00882; EC 2.7.1.56]

Name of this pathway: Phosphotransferase system (PTS) - Zophobihabitans entericus
KEGG pathway orb02060
Class: Environmental Information Processing > Membrane transport

The phosphoenolpyruvate (PEP)-dependent phosphotransferase system (PTS) is a major mechanism used by bacteria for uptake of carbohydrates, particularly hexoses, hexitols, and disaccharides, where the source of energy is from PEP. The PTS consists of two general components, enzyme I (EI) and histidine phosphocarrier protein (HPr), and of membrane-bound sugar specific permeases (enzymes II). Each enzyme II (EII) complex consists of one or two hydrophobic integral membrane domains (domains C and D) and two hydrophilic domains (domains A and B). EII complexes may exist as distinct proteins or as a single multidomain protein. The PTS catalyzes the uptake of carbohydrates and their conversion into their respective phosphoesters during transport. There are four successive phosphoryl transfers in the PTS. Initial autophosphorylation of EI, using PEP as a substrate, is followed by transfer of the phosphoryl group from EI to HPr. EIIA catalyzes the self-phosphoryl transfer from HPr after which the phosphoryl group is transferred to histidine or cysteine residues of EIIB. The sugar is transported through the membrane-bound EIIC and is phosphorylated by the appropriate sugar-specific EIIB.
